Escherichia coli NCTC9044

Carbohydrate-active enzymes of this genome, by CAZy family (locus or protein name [GenBank protein]).
Taxonomy ID: 562
Lineage: cellular organisms; Bacteria; Pseudomonadati; Pseudomonadota; Gammaproteobacteria; Enterobacterales; Enterobacteriaceae; Escherichia
Glycoside Hydrolases (GH) in 54 proteins; GlycosylTransferases (GT) in 52 proteins; Carbohydrate Esterases (CE) in 5 proteins; Carbohydrate-Binding Modules (CBM) in 8 proteins

GH1 (2): NCTC9044_00746 (BglA) [VED07277.1]; NCTC9044_00494 (AscB) [VED06789.1]
GH2 (3): NCTC9044_01111 (Ebga_1) [VED08000.1]; NCTC9044_03456 (LacZ) [VED12528.1]; NCTC9044_05147 (Uida_3) [VED14232.1]
GH3 (3): NCTC9044_05912 (Bglx_1) (fragment) [VED14952.1]; NCTC9044_05913 (Bglx_2) (fragment) [VED14953.1]; NCTC9044_04415 (NagZ) [VED13535.1]
GH4 (5): NCTC9044_02460 (MelA) [VED10612.1]; NCTC9044_01933 (Aglb_1) (fragment) [VED09628.1]; NCTC9044_01934 (Aglb_2) (fragment) [VED09630.1]; NCTC9044_05007 (Celf_1) (fragment) [VED14100.1]; NCTC9044_05008 (Celf_2) (fragment) [VED14101.1]
GH8 (2): NCTC9044_01676 (Yhjm_2) (fragment) [VED09135.1]; NCTC9044_01675 (Yhjm_1) (fragment) [VED09133.1]
GH13 (5): NCTC9044_04699 (AmyA) [VED13802.1]; NCTC9044_02738 (Trec_2) (fragment) [VED11147.1]; NCTC9044_01741 (MalS) [VED09242.1]; NCTC9044_03514 (Malz_2) [VED12645.1]; NCTC9044_02737 (Trec_1) (fragment) [VED11145.1]
GH23 (4): NCTC9044_04484 (EmtA) [VED13603.1]; NCTC9044_00317 (MltF) [VED06559.1]; NCTC9044_02951 (SlT) [VED11564.1]; NCTC9044_00810 (Mltc_2) [VED07401.1]
GH23+CBM50+CBM50 (1): NCTC9044_03242 (MltD) [VED12116.1]
GH24 (4): NCTC9044_05648 (Ydfq_2) [VED14711.1]; NCTC9044_04620 (Ydfq_1) [VED13725.1]; NCTC9044_05224 (fragment) [VED14306.1]; NCTC9044_05494 [VED14568.1]
GH25 (1): NCTC9044_05873 (YegX) [VED14916.1]
GH31 (3): NCTC9044_02177 (Yici_4) [VED10084.1]; NCTC9044_01863 (Yici_2) (fragment) [VED09483.1]; NCTC9044_01862 (Yici_1) (fragment) [VED09481.1]
GH37 (4): NCTC9044_01655 (Tref_2) (fragment) [VED09093.1]; NCTC9044_01657 (Tref_4) (fragment) [VED09097.1]; NCTC9044_01656 (Tref_3) (fragment) [VED09095.1]; NCTC9044_04493 (TreA) [VED13612.1]
GH63 (1): NCTC9044_01116 (YgjK) [VED08010.1]
GH73 (1): NCTC9044_04385 (FlgJ) [VED13507.1]
GH77 (1): NCTC9044_01484 (MalQ) [VED08738.1]
GH102 (1): NCTC9044_00623 (MltA) [VED07043.1]
GH103 (1): NCTC9044_00476 (MltB) [VED06764.1]
GH104 (1): NCTC9044_04001 [VED13132.1]
GH127 (2): NCTC9044_01765 (Ybl149_2) (fragment) [VED09289.1]; NCTC9044_01764 (Ybl149_1) (fragment) [VED09287.1]
GH186 (4): NCTC9044_04347 (Mdog_2) (fragment) [VED13469.1]; NCTC9044_05407 (Mdod_3) [VED14485.1]; NCTC9044_05406 (Mdod_2) (fragment) [VED14484.1]; NCTC9044_04346 (Mdog_1) (fragment) [VED13468.1]
GHnc (3): NCTC9044_00672 [VED07128.1]; NCTC9044_01740 (BaX) [VED09240.1]; NCTC9044_04405 (YceG) [VED13525.1]
GT1 (2): NCTC9044_00860 (fragment) [VED07503.1]; NCTC9044_00859 (OleD) (fragment) [VED07501.1]
GT2 (11): NCTC9044_01683 (Bcsa_3) (fragment) [VED09149.1]; NCTC9044_06058 (YfbF) [VED15096.1]; NCTC9044_01813 (Hyad_1) [VED09385.1]; NCTC9044_04031 (YfdH) [VED13162.1]; NCTC9044_05818 (WcaA) [VED14866.1]; NCTC9044_05814 (WcaE) [VED14862.1]; NCTC9044_03476 (IcaA) [VED12569.1]; NCTC9044_01567 [VED08902.1]; NCTC9044_01682 (Bcsa_2) (fragment) [VED09147.1]; NCTC9044_04349 (Modh_2) (fragment) [VED13471.1]; NCTC9044_04348 (Modh_1) (fragment) [VED13470.1]
GT2+GT25 (1): NCTC9044_03314 [VED12256.1]
GT4 (8): NCTC9044_01824 (RfaK) [VED09407.1]; NCTC9044_02814 (MshA) [VED11297.1]; NCTC9044_05802 (WcaL) [VED14850.1]; NCTC9044_01829 (RfaG) [VED09417.1]; NCTC9044_05798 (WbaC) [VED14847.1]; NCTC9044_05797 (WbaD) [VED14846.1]; NCTC9044_05809 (WcaI) [VED14857.1]; NCTC9044_05816 (WcaC) [VED14864.1]
GT5 (3): NCTC9044_01509 (Glga_3) (fragment) [VED08789.1]; NCTC9044_01507 (Glga_1) (fragment) [VED08784.1]; NCTC9044_01508 (Glga_2) (fragment) [VED08787.1]
GT8 (2): NCTC9044_01827 (RfaI) [VED09413.1]; NCTC9044_01825 (RfaJ) [VED09409.1]
GT9 (3): NCTC9044_01822 (RfaC) [VED09403.1]; NCTC9044_01830 (WaaQ) [VED09419.1]; NCTC9044_01821 (RfaF) [VED09401.1]
GT19 (2): NCTC9044_03204 (Lpxb_2) (fragment) [VED12054.1]; NCTC9044_03203 (Lpxb_1) (fragment) [VED12052.1]
GT20 (2): NCTC9044_04796 (Otsa_2) (fragment) [VED13894.1]; NCTC9044_04795 (Otsa_1) (fragment) [VED13893.1]
GT26 (1): NCTC9044_02067 (RffM) [VED09880.1]
GT28 (1): NCTC9044_03089 (MurG) [VED11828.1]
GT30 (1): NCTC9044_01832 (KdtA) [VED09421.1]
GT35 (2): NCTC9044_01485 (MalP) [VED08740.1]; NCTC9044_01506 (GlgP) [VED08782.1]
GT51 (4): NCTC9044_00260 (PbpC) [VED06447.1]; NCTC9044_01462 (MrcA) [VED08695.1]; NCTC9044_03164 (Mrcb_1) (fragment) [VED11977.1]; NCTC9044_01254 (MtgA) [VED08268.1]
GT56 (2): NCTC9044_02065 (Rfft_2) (fragment) [VED09876.1]; NCTC9044_02064 (Rfft_1) (fragment) [VED09874.1]
GT83 (1): NCTC9044_06063 (ArnT) [VED15101.1]
GT107+GT107 (1): NCTC9044_00948 (KpsC) [VED07685.1]
GT119 (2): NCTC9044_03809 (MrdB) [VED12955.1]; NCTC9044_03087 (Ftsw_1) [VED11824.1]
GT120 (1): NCTC9044_02066 (WecF) [VED09878.1]
GT121 (1): NCTC9044_01823 (RfaL) [VED09405.1]
CE8 (1): NCTC9044_03967 (YbhC) [VED13098.1]
CE9 (2): NCTC9044_01177 (AgaA) [VED08128.1]; NCTC9044_03852 (NagA) [VED12990.1]
CE11 (1): NCTC9044_03096 (LpxC) [VED11842.1]
CEnc (1): NCTC9044_02879 (YjhS) [VED11427.1]
CBM34 (1): NCTC9044_03513 (Malz_1) (fragment) [VED12643.1]
CBM48+GH13 (2): NCTC9044_01513 (GlgB) [VED08797.1]; NCTC9044_01512 (GlgX) [VED08795.1]
CBM50 (4): NCTC9044_00435 (YgaU) [VED06729.1]; NCTC9044_04842 (LytM) [VED13939.1]; NCTC9044_00525 (NlpD) [VED06848.1]; NCTC9044_00699 (YgeR) [VED07180.1]